DNA damage response > homologous recombination repair (HR) > DNA resection MRE11-RAD50-NBS1 (MRN) complex > component NBS1
Glycine max, MapMan bin assignment (PLAZA 5.0)

Identifier: 14.3.3.3
Parent bin: DNA damage response > homologous recombination repair (HR) > DNA resection MRE11-RAD50-NBS1 (MRN) complex

Genes assigned to this bin (2):
- LOC100783205 (nijmegen breakage syndrome 1 protein)
- LOC100789459 (nijmegen breakage syndrome 1 protein)
